Organism: Albidovulum aquaemixtae. Proteins placed by automatic annotation (unreviewed entries).

Sub-pathway: (S)-dihydroorotate from bicarbonate
Step 1 of 3: carbamoyl-phosphate synthase (glutamine-hydrolyzing) (EC 6.3.5.5); glutaminase (EC 3.5.1.2). Genes: carA_2 (DEA8626_02033, A0A2R8B799)
  hydrogencarbonate + L-glutamine + 2 ATP + H2O = carbamoyl phosphate + L-glutamate + 2 ADP + phosphate + 2 H(+) [RHEA:18633]
  L-glutamine + H2O = L-glutamate + NH4(+) [RHEA:15889]
Step 1 of 3: carbamoyl-phosphate synthase (glutamine-hydrolyzing) (EC 6.3.5.5); carbamoyl-phosphate synthase (ammonia) (EC 6.3.4.16). Genes: carB (DEA8626_03980, A0A2R8BNC6)
  hydrogencarbonate + L-glutamine + 2 ATP + H2O = carbamoyl phosphate + L-glutamate + 2 ADP + phosphate + 2 H(+) [RHEA:18633]
  hydrogencarbonate + NH4(+) + 2 ATP = carbamoyl phosphate + 2 ADP + phosphate + 2 H(+) [RHEA:18029]
Step 2 of 3: aspartate carbamoyltransferase (EC 2.1.3.2). Genes: pyrB (DEA8626_02459, A0A2R8BJ08)
  carbamoyl phosphate + L-aspartate = N-carbamoyl-L-aspartate + phosphate + H(+) [RHEA:20013]
Step 3 of 3: dihydroorotase (EC 3.5.2.3). Genes: pyrC_1 (DEA8626_00901, A0A2R8B4F3)
  (S)-dihydroorotate + H2O = N-carbamoyl-L-aspartate + H(+) [RHEA:24296]

Sub-pathway: orotate from (S)-dihydroorotate (quinone route)
Step 1 of 1: dihydroorotate dehydrogenase (quinone) (EC 1.3.5.2). Genes: pyrD (DEA8626_00672, A0A2R8B3I9)
  (S)-dihydroorotate + a quinone = orotate + a quinol [RHEA:30187]

Sub-pathway: UMP from orotate
Step 1 of 2: orotate phosphoribosyltransferase (EC 2.4.2.10). Genes: pyrE_1 (DEA8626_00897, A0A2R8B438)
  orotidine 5'-phosphate + diphosphate = orotate + 5-phospho-alpha-D-ribose 1-diphosphate [RHEA:10380]
Step 2 of 2: orotidine-5'-phosphate decarboxylase (EC 4.1.1.23). Genes: pyrF (DEA8626_02935, A0A2R8BKM1)
  orotidine 5'-phosphate + H(+) = UMP + CO2 [RHEA:11596]

Pathway: UMP biosynthesis via de novo pathway (pyrimidine metabolism) in Albidovulum aquaemixtae.
